Siroheme biosynthesis in Halobellus salinus

Class: Porphyrin-containing compound metabolism. Proteins placed by automatic annotation (unreviewed entries).

Other members. Genes: GCM10008995_17610 (A0A830ETH0)
